L-arginine biosynthesis in Eudyptes chrysocome

Class: Amino-acid biosynthesis. Proteins placed by automatic annotation (unreviewed entries).

Sub-pathway: L-arginine from L-ornithine and carbamoyl phosphate
Step 2 of 3: argininosuccinate synthase (EC 6.3.4.5). Genes: ASS1 (FQV12_0011169, A0A8J4KUD2)
  L-citrulline + L-aspartate + ATP = 2-(N(omega)-L-arginino)succinate + AMP + diphosphate + H(+) [RHEA:10932]
